One subsystem of EMBL GEMs Halomonas gudaonensis CGMCC 1 6133, a genome-scale metabolic model of Halomonas gudaonensis CGMCC 1 6133: 4 reactions and 3 genes.
The model file names no subsystems; reactions are grouped by the subsystem or pathway that their identifiers have in BiGG, VMH, KEGG or MetaCyc, so a group may be only a fragment of its pathway.

- (R)-2,3-Dihydroxy-3-methylpentanoate → H2O + R 2 Oxo 3 methylpentanoate in the cytosol. Dihydroxy acid dehydratase  2 3 dihydroxy 3 methylpentanoate, encoded by WP_089688659.1.
- H2O + L-Isoleucine + NAD+ ⇌ H+ + NADH + Ammonium + R 2 Oxo 3 methylpentanoate in the cytosol. Isoleucine dehydrogenase (EC 1.4.1.20, 1.4.1.9), encoded by WP_089684158.1.
- Reduced thioredoxin + L Methionine S oxide → H2O + L-Methionine + Oxidized thioredoxin in the cytosol. L methionine S oxide reductase  trdrd (EC 1.8.4.13, 1.8.4.14), encoded by WP_089682021.1.
- Hydrogen peroxide + L-Methionine → H2O + L Methionine S oxide in the cytosol. L methionine S oxide reductase  H2O2, encoded by WP_089682021.1.

Genes: WP_089688659.1, WP_089684158.1, WP_089682021.1

Subsystem: Amino acids and related molecules